L-lysine biosynthesis via DAP pathway in Nitratireductor indicus C115

Class: Amino-acid biosynthesis. Proteins placed by automatic annotation (unreviewed entries).

Sub-pathway: (S)-tetrahydrodipicolinate from L-aspartate
Step 1 of 4: aspartate kinase (EC 2.7.2.4). Genes: NA8A_21217 (K2NLY9)
  L-aspartate + ATP = 4-phospho-L-aspartate + ADP [RHEA:23776]
Step 2 of 4: aspartate-semialdehyde dehydrogenase (EC 1.2.1.11). Genes: asd (NA8A_14144, K2NV92)
  L-aspartate 4-semialdehyde + phosphate + NADP(+) = 4-phospho-L-aspartate + NADPH + H(+) [RHEA:24284]
Step 3 of 4: 4-hydroxy-tetrahydrodipicolinate synthase (EC 4.3.3.7). Genes: NA8A_14981 (K2N243), dapA (NA8A_09839, K2NUC4), dapA (NA8A_01000, K2PAV7)
  L-aspartate 4-semialdehyde + pyruvate = (2S,4S)-4-hydroxy-2,3,4,5-tetrahydrodipicolinate + H2O + H(+) [RHEA:34171]
Step 4 of 4: 4-hydroxy-tetrahydrodipicolinate reductase (EC 1.17.1.8). Genes: dapB (NA8A_00090, K2P1Y5)
  (S)-2,3,4,5-tetrahydrodipicolinate + NAD(+) + H2O = (2S,4S)-4-hydroxy-2,3,4,5-tetrahydrodipicolinate + NADH + H(+) [RHEA:35323]
  (S)-2,3,4,5-tetrahydrodipicolinate + NADP(+) + H2O = (2S,4S)-4-hydroxy-2,3,4,5-tetrahydrodipicolinate + NADPH + H(+) [RHEA:35331]

Sub-pathway: LL-2,6-diaminopimelate from (S)-tetrahydrodipicolinate (succinylase route)
Step 1 of 3: 2,3,4,5-tetrahydropyridine-2,6-dicarboxylate N-succinyltransferase (EC 2.3.1.117). Genes: dapD (NA8A_16893, K2NP87)
  (S)-2,3,4,5-tetrahydrodipicolinate + succinyl-CoA + H2O = (S)-2-succinylamino-6-oxoheptanedioate + CoA [RHEA:17325]
Step 3 of 3: succinyl-diaminopimelate desuccinylase (EC 3.5.1.18). Genes: dapE (NA8A_16903, K2PJ70)
  N-succinyl-(2S,6S)-2,6-diaminopimelate + H2O = (2S,6S)-2,6-diaminopimelate + succinate [RHEA:22608]

Sub-pathway: DL-2,6-diaminopimelate from LL-2,6-diaminopimelate
Step 1 of 1: diaminopimelate epimerase (EC 5.1.1.7). Genes: dapF (NA8A_13415, K2NW98)
  (2S,6S)-2,6-diaminopimelate = meso-2,6-diaminopimelate [RHEA:15393]

Sub-pathway: L-lysine from DL-2,6-diaminopimelate
Step 1 of 1: diaminopimelate decarboxylase (EC 4.1.1.20). Genes: lysA (NA8A_21007, K2MYS6)
  meso-2,6-diaminopimelate + H(+) = L-lysine + CO2 [RHEA:15101]
